Organism: Medicago truncatula
Source: MapMan bin assignment (PLAZA 5.0)

Genes assigned to this bin (2):
- Medtr4g074930
- Medtr1g036430

MapMan bin: Protein biosynthesis > ribosome biogenesis > rRNA biosynthesis > rRNA transcription > rDNA chromatin transcription factor (NCL)
Identifier: 17.1.1.1.1
Parent bin: Protein biosynthesis > ribosome biogenesis > rRNA biosynthesis > rRNA transcription
